Adenosylcobalamin biosynthesis in Phototrophicus methaneseepsis

Class: Cofactor biosynthesis. Proteins placed by automatic annotation (unreviewed entries).

Sub-pathway: adenosylcobalamin from cob(II)yrinate a,c-diamide
Step 2 of 7: corrinoid adenosyltransferase (EC 2.5.1.17). Genes: G4Y79_05910 (A0A7S8EBK0)
  2 cob(II)alamin + reduced [electron-transfer flavoprotein] + 2 ATP = 2 adenosylcob(III)alamin + 2 triphosphate + oxidized [electron-transfer flavoprotein] + 3 H(+) [RHEA:28671]
  2 cob(II)yrinate a,c diamide + reduced [electron-transfer flavoprotein] + 2 ATP = 2 adenosylcob(III)yrinate a,c-diamide + 2 triphosphate + oxidized [electron-transfer flavoprotein] + 3 H(+) [RHEA:11528]
